One subsystem of EMBL GEMs Planktothrix serta PCC 8927, a genome-scale metabolic model of Planktothrix serta PCC 8927: 7 reactions and 7 genes.
The model file names no subsystems; reactions are grouped by the subsystem or pathway that their identifiers have in BiGG, VMH, KEGG or MetaCyc, so a group may be only a fragment of its pathway.

reaction | equation | compartment | EC | gene rule | PMID
Alanine glyoxylate aminotransferase  irreversible | L-Alanine + Glyoxylate <=> Glycine + Pyruvate | cytosol | 2.6.1.44 | WP_083618255.1 | -
Glycine hydroxymethyltransferase, reversible | L-Serine + 5,6,7,8-Tetrahydrofolate <=> Glycine + H2O + 5,10-Methylenetetrahydrofolate | cytosol | 2.1.2.1 | WP_083618575.1 | -
Glycine C-acetyltransferase | Acetyl-CoA + Glycine <=> L-2-Amino-3-oxobutanoate + Coenzyme A | cytosol | 2.3.1.37 | WP_083623455.1 | -
Phosphoglycerate dehydrogenase | 3-Phospho-D-glycerate + Nicotinamide adenine dinucleotide => 3-Phosphohydroxypyruvate + H+ + Nicotinamide adenine dinucleotide - reduced | cytosol | 1.1.1.95 | WP_083622098.1 | -
Phosphoserine transaminase | 3-Phosphohydroxypyruvate + L-Glutamate => 2-Oxoglutarate + O-Phospho-L-serine | cytosol | 2.6.1.52 | - | -
Sarcosine oxidase | H2O + O2 + Sarcosine => Formaldehyde + Glycine + Hydrogen peroxide | cytosol | 1.5.3.1 | WP_083617390.1 or WP_083626190.1 | -
L-serine deaminase | L-Serine => Ammonium + Pyruvate | cytosol | 4.3.1.19 | WP_083621006.1 | -

Subsystem: Glycine and Serine Metabolism